Citrate cycle (TCA cycle) in unclassified Agathobaculum (metagenomic species pangenome msp_1128)
Subsystem of Gut microbiome atlas model msp_1128, a genome-scale metabolic model of unclassified Agathobaculum (metagenomic species pangenome msp_1128). It holds 5 reactions.
The model file names no subsystems; reactions are grouped by the subsystem or pathway that their identifiers have in BiGG, VMH, KEGG or MetaCyc, so a group may be only a fragment of its pathway.

1. Pyruvate:carbon-dioxide ligase (ADP-forming) (rxn00250), EC 6.4.1.1
   ATP + Pyruvate + H2CO3 <=> ADP + Phosphate + Oxaloacetate + H+  (cytosol)

2. Citrate oxaloacetate-lyase ((pro-3S)-CH2COO- -> acetyl-CoA) (rxn00256), EC 2.3.3.1, 2.3.3.3, 4.1.3.7
   H2O + Acetyl-CoA + Oxaloacetate => CoA + H+ + Citrate  (cytosol)

3. citrate hydro-lyase (rxn00974), EC 4.2.1.3, 4.2.1.4
   Citrate <=> H2O + cis-Aconitate  (cytosol)

4. isocitrate hydro-lyase (rxn01388), EC 4.2.1.3
   Isocitrate <=> H2O + cis-Aconitate  (cytosol)

5. (S)-Malate hydro-lyase (rxn00799), EC 4.2.1.2
   L-Malate <=> H2O + Fumarate  (cytosol)